Terpenoid backbone biosynthesis - Moraxella sp. FZFQ2102
KEGG pathway mora00900
Organism: Moraxella sp. FZFQ2102 (Prokaryotes > Bacteria > other Gammaproteobacteria > Moraxella)
Projected from a reference pathway through KEGG orthologs, so not all of it need apply to this organism.
Class: Metabolism > Metabolism of terpenoids and polyketides

[C5 isoprenoid biosynthesis, non-mevalonate pathway (module M00096, partly present)]
1) D-Glyceraldehyde 3-phosphate + Pyruvate <=> 1-Deoxy-D-xylulose 5-phosphate. Pyruvate + D-Glyceraldehyde 3-phosphate <=> 1-Deoxy-D-xylulose 5-phosphate + CO2 (R05636, EC 2.2.1.7). Catalysed by 1-deoxy-D-xylulose-5-phosphate synthase: dxs (NGM44_02940).
2) 1-Deoxy-D-xylulose 5-phosphate => 2-C-Methyl-D-erythritol 4-phosphate. 2-C-Methyl-D-erythritol 4-phosphate + NADP+ <=> 1-Deoxy-D-xylulose 5-phosphate + NADPH + H+ (R05688, EC 1.1.1.267). Catalysed by 1-deoxy-D-xylulose-5-phosphate reductoisomerase: dxr (NGM44_09005).
3) 2-C-Methyl-D-erythritol 4-phosphate => 4-(Cytidine 5'-diphospho)-2-C-methyl-D-erythritol. 2-C-Methyl-D-erythritol 4-phosphate + CTP <=> 4-(Cytidine 5'-diphospho)-2-C-methyl-D-erythritol + Diphosphate (R05633, EC 2.7.7.60). Catalysed by 2-C-methyl-D-erythritol 4-phosphate cytidylyltransferase: ispD (NGM44_08715).
4) 4-(Cytidine 5'-diphospho)-2-C-methyl-D-erythritol => 2-Phospho-4-(cytidine 5'-diphospho)-2-C-methyl-D-erythritol. 4-(Cytidine 5'-diphospho)-2-C-methyl-D-erythritol + ATP <=> 2-Phospho-4-(cytidine 5'-diphospho)-2-C-methyl-D-erythritol + ADP (R05634, EC 2.7.1.148). Catalysed by 4-diphosphocytidyl-2-C-methyl-D-erythritol kinase: ispE (NGM44_06625).
5) 2-Phospho-4-(cytidine 5'-diphospho)-2-C-methyl-D-erythritol => 2-C-Methyl-D-erythritol 2,4-cyclodiphosphate. 2-Phospho-4-(cytidine 5'-diphospho)-2-C-methyl-D-erythritol <=> 2-C-Methyl-D-erythritol 2,4-cyclodiphosphate + CMP (R05637, EC 4.6.1.12). Catalysed by 2-C-methyl-D-erythritol 2,4-cyclodiphosphate synthase: ispF (NGM44_01025).
6) 2-C-Methyl-D-erythritol 2,4-cyclodiphosphate => 1-Hydroxy-2-methyl-2-butenyl 4-diphosphate. 2-C-Methyl-D-erythritol 2,4-cyclodiphosphate + 2 Reduced ferredoxin <=> 1-Hydroxy-2-methyl-2-butenyl 4-diphosphate + H2O + 2 Oxidized ferredoxin (R08689, EC 1.17.7.1). Catalysed by (E)-4-hydroxy-3-methylbut-2-enyl-diphosphate synthase: ispG (NGM44_01300). Alternatively: 1-Hydroxy-2-methyl-2-butenyl 4-diphosphate + H2O + Oxidized flavodoxin <=> 2-C-Methyl-D-erythritol 2,4-cyclodiphosphate + Reduced flavodoxin (R10859, EC 1.17.7.3). Catalysed by (E)-4-hydroxy-3-methylbut-2-enyl-diphosphate synthase: ispG.
7) 1-Hydroxy-2-methyl-2-butenyl 4-diphosphate => Isopentenyl diphosphate. 1-Hydroxy-2-methyl-2-butenyl 4-diphosphate + 2 Reduced ferredoxin + 2 H+ <=> Isopentenyl diphosphate + 2 Oxidized ferredoxin + H2O (R05884, EC 1.17.7.4). Catalysed by 4-hydroxy-3-methylbut-2-en-1-yl diphosphate reductase: ispH (NGM44_07770).
8) Isopentenyl diphosphate <=> Dimethylallyl diphosphate. Reaction R01123. No gene is listed for this step.

[C10-C20 isoprenoid biosynthesis, bacteria (module M00364, partly present)]
1) Dimethylallyl diphosphate + Isopentenyl diphosphate => Geranyl diphosphate. Dimethylallyl diphosphate + Isopentenyl diphosphate <=> Diphosphate + Geranyl diphosphate (R01658, EC 2.5.1.1). Catalysed by farnesyl diphosphate synthase: NGM44_07680.
2) Geranyl diphosphate + Isopentenyl diphosphate => trans,trans-Farnesyl diphosphate. Geranyl diphosphate + Isopentenyl diphosphate <=> Diphosphate + trans,trans-Farnesyl diphosphate (R02003, EC 2.5.1.10). Catalysed by farnesyl diphosphate synthase: NGM44_07680.
3) trans,trans-Farnesyl diphosphate + Isopentenyl diphosphate => Geranylgeranyl diphosphate. Reaction R02061. No gene is listed for this step.

[Further reactions]
* Acetyl-CoA <=> Acetoacetyl-CoA. 2 Acetyl-CoA <=> CoA + Acetoacetyl-CoA (R00238, EC 2.3.1.9). Catalysed by acetyl-CoA C-acetyltransferase: NGM44_01510, NGM44_10610.
* 1-Hydroxy-2-methyl-2-butenyl 4-diphosphate => Dimethylallyl diphosphate. Dimethylallyl diphosphate + 2 Oxidized ferredoxin + H2O <=> 1-Hydroxy-2-methyl-2-butenyl 4-diphosphate + 2 Reduced ferredoxin + 2 H+ (R08210, EC 1.17.7.4). Catalysed by 4-hydroxy-3-methylbut-2-en-1-yl diphosphate reductase: ispH.
* trans,trans-Farnesyl diphosphate => di-trans,poly-cis-Undecaprenyl diphosphate. trans,trans-Farnesyl diphosphate + 8 Isopentenyl diphosphate <=> di-trans,poly-cis-Undecaprenyl diphosphate + 8 Diphosphate (R06447, EC 2.5.1.31). Catalysed by undecaprenyl diphosphate synthase: uppS (NGM44_08995).
* trans,trans-Farnesyl diphosphate => all-trans-Octaprenyl diphosphate. trans,trans-Farnesyl diphosphate + 5 Isopentenyl diphosphate <=> all-trans-Octaprenyl diphosphate + 5 Diphosphate (R09248, EC 2.5.1.90). Catalysed by octaprenyl-diphosphate synthase: NGM44_09210.
